Pathway: Virion - Adenovirus - Poeciliopsis prolifica (blackstripe livebearer)
KEGG pathway pprl03267
Organism: Poeciliopsis prolifica (blackstripe livebearer) (Eukaryotes > Animals > Fishes > other Teleostei)
Genes are placed on KEGG's reference pathway by orthology. The organism may not use every step.
Class: Genetic Information Processing > Information processing in viruses

Genes
* 129376971: membrane cofactor protein-like isoform X1 [K04007]
* 129377119: membrane cofactor protein-like isoform X1 [K04007]
* 129377127: membrane cofactor protein-like [K04007]
* 129358786: uncharacterized protein LOC129358786 [K05413]
* 129366665: coxsackievirus and adenovirus receptor [K06788]
* cxadr (129368796): coxsackievirus and adenovirus receptor [K06788]
* vsig8b (129373083): coxsackievirus and adenovirus receptor [K06788]
